Organism: Mus musculus (translated from human by orthology)
Evidence: text mining, prediction, high-throughput screens or automatic expansion of pathway diagrams; not curated as such by hand

Text-mined or predicted regulation:
Gli2 (Transcription activator GLI2) represses transcription of [this gene product] [TFactS, DoRothEA confidence D; PMID 14691458]
Irf1 (Interferon regulatory factor 1) induces transcription of [this gene product] [ExTRI; PMID 23149563]
Snai1 (Zinc finger protein SNAI1) induces transcription of [this gene product] [ExTRI; PMID 23149563]
Transcription factors without a cited paper, each regulates transcription of [this gene product]: Cebpa, Ctcf, Foxa1 [PAZAR, DoRothEA confidence D]

Target: Npy2r
Identifier: P97295
Protein name: Neuropeptide Y receptor type 2